Pathway: Inositol phosphate metabolism - Candidatus Bathyarchaeota archaeon BA2
KEGG pathway barb00562
Organism: Candidatus Bathyarchaeota archaeon BA2 (Prokaryotes > Archaea > Bathyarchaeota > unclassified Bathyarchaeota)
The steps and any description are KEGG's general ones. This genome's genes are matched to them by orthology.
Only part of this genome's gene assignments is listed here.
Class: Metabolism > Carbohydrate metabolism

Reactions
- 1D-myo-Inositol 3-phosphate => myo-Inositol. 1D-myo-Inositol 3-phosphate + H2O <=> myo-Inositol + Orthophosphate (R01187, EC 3.1.3.25). Catalysed by myo-inositol-1(or 4)-monophosphatase: suhB (AOA66_1464).
- Inositol 1-phosphate => myo-Inositol. Inositol 1-phosphate + H2O <=> myo-Inositol + Orthophosphate (R01185, EC 3.1.3.25). Catalysed by myo-inositol-1(or 4)-monophosphatase: suhB.
- Glycerone phosphate => D-Glyceraldehyde 3-phosphate. D-Glyceraldehyde 3-phosphate <=> Glycerone phosphate (R01015, EC 5.3.1.1). Catalysed by triosephosphate isomerase (TIM): tpiA (AOA66_1571).
- myo-Inositol 4-phosphate => myo-Inositol. myo-Inositol 4-phosphate + H2O <=> myo-Inositol + Orthophosphate (R01186, EC 3.1.3.25). Catalysed by myo-inositol-1(or 4)-monophosphatase: suhB.
- D-Glucose 6-phosphate <=> 1D-myo-Inositol 3-phosphate (R07324, EC 5.5.1.4). Catalysed by myo-inositol-1-phosphate synthase: AOA66_0079.
